Pathway: Carbapenem biosynthesis - Croceimicrobium hydrocarbonivorans
KEGG pathway chyd00332
Organism: Croceimicrobium hydrocarbonivorans (Prokaryotes > Bacteria > Bacteroidota > Croceimicrobium)
The steps and any description are KEGG's general ones. This genome's genes are matched to them by orthology.
Class: Metabolism > Biosynthesis of other secondary metabolites

[Reactions]
L-Glutamate => L-Glutamyl 5-phosphate. ATP + L-Glutamate <=> ADP + L-Glutamyl 5-phosphate (R00239, EC 2.7.2.11). Catalysed by glutamate 5-kinase: proB (H4K34_00060).
L-Glutamyl 5-phosphate => L-Glutamate 5-semialdehyde. L-Glutamate 5-semialdehyde + Orthophosphate + NADP+ <=> L-Glutamyl 5-phosphate + NADPH + H+ (R03313, EC 1.2.1.41). Catalysed by glutamate-5-semialdehyde dehydrogenase: H4K34_00055.
